Organism: Cyanistes caeruleus. Proteins placed by automatic annotation (unreviewed entries).

Member: purine-nucleoside phosphorylase (EC 2.4.2.1). Genes: PNP (A0A8C0U6W3)
  guanosine + phosphate = alpha-D-ribose 1-phosphate + guanine [RHEA:13233]
  inosine + phosphate = alpha-D-ribose 1-phosphate + hypoxanthine [RHEA:27646]
  2'-deoxyinosine + phosphate = 2-deoxy-alpha-D-ribose 1-phosphate + hypoxanthine [RHEA:27750]
  2'-deoxyguanosine + phosphate = 2-deoxy-alpha-D-ribose 1-phosphate + guanine [RHEA:27738]
Member: purine-nucleoside phosphorylase (EC 2.4.2.1). Genes: ENSCCEG00000012904.1 (A0A8C0UW45)
  inosine + phosphate = alpha-D-ribose 1-phosphate + hypoxanthine [RHEA:27646]
  guanosine + phosphate = alpha-D-ribose 1-phosphate + guanine [RHEA:13233]
  2'-deoxyinosine + phosphate = 2-deoxy-alpha-D-ribose 1-phosphate + hypoxanthine [RHEA:27750]
  2'-deoxyguanosine + phosphate = 2-deoxy-alpha-D-ribose 1-phosphate + guanine [RHEA:27738]

Pathway: purine nucleoside salvage (purine metabolism) in Cyanistes caeruleus.
